Triacylglycerol biosynthesis in Enemella evansiae

Class: Glycerolipid metabolism. Proteins placed by automatic annotation (unreviewed entries).

Member: diacylglycerol O-acyltransferase (EC 2.3.1.20). Genes: CGZ94_07765 (A0A255GNA8)
  an acyl-CoA + a 1,2-diacyl-sn-glycerol = a triacyl-sn-glycerol + CoA [RHEA:10868]
